MapMan bin: Protein homeostasis > autophagy > phagophore expansion > ATG8-phosphatidylethanolamine conjugation system > ATG8-maturation peptidase (ATG4)
Species: Prasinoderma coloniale
Database: MapMan bin assignment (PLAZA 5.0)
Identifier: 19.3.3.4.2
Parent bin: Protein homeostasis > autophagy > phagophore expansion > ATG8-phosphatidylethanolamine conjugation system

Genes assigned to this bin (1):
- PRCOL_00001711
